RNA biosynthesis > RNA polymerase II-dependent transcription > transcription co-activation > TFIId complex > component TAF2
Trifolium pratense, MapMan bin assignment (PLAZA 5.0)

Identifier: 15.3.4.2.3
Parent bin: RNA biosynthesis > RNA polymerase II-dependent transcription > transcription co-activation > TFIId complex

Genes assigned to this bin (1):
- TPR.G26791
